Pyruvate fermentation to lactate in Lichtheimia corymbifera JMRC:FSU:9682

Class: Fermentation. Proteins placed by automatic annotation (unreviewed entries).

Sub-pathway: (S)-lactate from pyruvate
Step 1 of 1: L-lactate dehydrogenase (EC 1.1.1.27). Genes: LCOR_07133.1 (A0A068S4B4)
  (S)-lactate + NAD(+) = pyruvate + NADH + H(+) [RHEA:23444]
